L-proline biosynthesis in Skermanella stibiiresistens SB22

Class: Amino-acid biosynthesis. Proteins placed by automatic annotation (unreviewed entries).

Sub-pathway: L-glutamate 5-semialdehyde from L-glutamate
Step 1 of 2: glutamate 5-kinase (EC 2.7.2.11). Genes: proB (N825_13465, W9H0Y1)
  L-glutamate + ATP = L-glutamyl 5-phosphate + ADP [RHEA:14877]
Step 2 of 2: glutamate-5-semialdehyde dehydrogenase (EC 1.2.1.41). Genes: proA (N825_13475, W9H3Z9)
  L-glutamate 5-semialdehyde + phosphate + NADP(+) = L-glutamyl 5-phosphate + NADPH + H(+) [RHEA:19541]

Sub-pathway: L-proline from L-glutamate 5-semialdehyde
Step 1 of 1: pyrroline-5-carboxylate reductase (EC 1.5.1.2). Genes: proC (N825_31230, W9H4I8)
  L-proline + NAD(+) = (S)-1-pyrroline-5-carboxylate + NADH + 2 H(+) [RHEA:14105]
  L-proline + NADP(+) = (S)-1-pyrroline-5-carboxylate + NADPH + 2 H(+) [RHEA:14109]

Not placed at a step:
Other members. Genes: rocD (N825_08195, W9H2D5)
